EMBL GEMs Pandoraea thiooxydans ATSB16: Murein Biosynthesis
Organism: Pandoraea thiooxydans ATSB16
11 reactions and 10 genes.
The model file names no subsystems; reactions are grouped by the subsystem or pathway that their identifiers have in BiGG, VMH, KEGG or MetaCyc, so a group may be only a fragment of its pathway.

1. Murein D,D-carboxypeptidase (murein5p3p) (periplasm), EC 3.4.16.4
   H2O + Two linked disacharide pentapeptide and tripeptide murein units (uncrosslinked, middle of chain) => D-Alanine + Two linked disacharide tetrapeptide and tripeptide murein units (uncrosslinked, middle of chain)  (periplasm)
   Genes: WP_047215169.1 or WP_047216145.1 or WP_083659377.1

2. Murein polymerizing transglycosylase
   2 Undecaprenyl-diphospho-N-acetylmuramoyl-(N-acetylglucosamine)-L-ala-D-glu-meso-2,6-diaminopimeloyl-D-ala-D-ala [cytosol] => 2 H+ [cytosol] + 2 Undecaprenyl diphosphate [cytosol] + Two linked disacharide pentapeptide murein units (uncrosslinked, middle of chain) [periplasm]
   Genes: WP_047212526.1 or WP_047215762.1 or WP_072628666.1 or WP_083566861.1 or (WP_047215762.1 and WP_047215993.1)

3. Murein crosslinking transpeptidase 1A:(A2pm->D-ala) (periplasm)
   Two linked disacharide pentapeptide murein units (uncrosslinked, middle of chain) => D-Alanine + Two disacharide linked murein units, pentapeptide crosslinked tetrapeptide (A2pm->D-ala) (middle of chain)  (periplasm)
   Genes: WP_047215762.1 or WP_047215863.1 or WP_083566836.1 or WP_083566861.1

4. Murein D,D-carboxypeptidase (murein5px4p) (periplasm), EC 3.4.16.4
   H2O + Two disacharide linked murein units, pentapeptide crosslinked tetrapeptide (A2pm->D-ala) (middle of chain) => D-Alanine + Two disacharide linked murein units, tetrapeptide corsslinked tetrapeptide (A2pm->D-ala) (middle of chain)  (periplasm)
   Genes: WP_047215169.1 or WP_047216145.1 or WP_083659377.1

5. Murein crosslinking transpeptidase 1B:(A2pm->A2pm) (periplasm)
   Two linked disacharide pentapeptide murein units (uncrosslinked, middle of chain) => D-Alanyl-D-alanine + Two disacharide linked murein units, pentapeptide corsslinked tripeptide (A2pm->A2pm) (middle of chain)  (periplasm)
   Genes: WP_047215762.1 or WP_083566861.1

6. Murein L,D-carboxypeptidase (murein5px3p) (periplasm), EC 3.4.17.13
   H2O + Two disacharide linked murein units, pentapeptide corsslinked tripeptide (A2pm->A2pm) (middle of chain) => D-Alanyl-D-alanine + Two disacharide linked murein units, tripeptide crosslinked tripeptide (A2pm->A2pm) (middle of chain)  (periplasm)

7. Murein D,D-carboxypeptidase (murein5p5p) (periplasm), EC 3.4.16.4
   H2O + Two linked disacharide pentapeptide murein units (uncrosslinked, middle of chain) => D-Alanine + Two linked disacharide pentapeptide and tetrapeptide murein units (uncrosslinked, middle of chain)  (periplasm)
   Genes: WP_047215169.1 or WP_047216145.1 or WP_083659377.1

8. Murein D,D-carboxypeptidase (murein5p4p) (periplasm), EC 3.4.16.4
   H2O + Two linked disacharide pentapeptide and tetrapeptide murein units (uncrosslinked, middle of chain) => D-Alanine + Two linked disacharide tetrapeptide murein units (uncrosslinked, middle of chain)  (periplasm)
   Genes: WP_047215169.1 or WP_047216145.1 or WP_083659377.1

9. Murein polymerizing transglycosylase 2 (three linked units)
   Undecaprenyl-diphospho-N-acetylmuramoyl-(N-acetylglucosamine)-L-ala-D-glu-meso-2,6-diaminopimeloyl-D-ala-D-ala [cytosol] + Two linked disacharide pentapeptide murein units (uncrosslinked, middle of chain) [periplasm] => H+ [cytosol] + Undecaprenyl diphosphate [cytosol] + Three linked disacharide pentapeptide murein units (uncrosslinked, middle of chain) [periplasm]
   Genes: WP_047215762.1 or WP_072628666.1 or WP_083566861.1 or (WP_047215762.1 and WP_047215993.1)

10. Murein crosslinking transpeptidase 1A:(A2pm->D-ala) (periplasm)
   Three linked disacharide pentapeptide murein units (uncrosslinked, middle of chain) => 2 D-Alanine + Three disacharide linked murein units (pentapeptide crosslinked tetrapeptide (A2pm->D-ala) tetrapeptide corsslinked tetrapeptide (A2pm->D-ala)) (middle of chain)  (periplasm)
   Genes: WP_047215762.1 or WP_047215863.1 or WP_083566836.1 or WP_083566861.1

11. Murein D,D-carboxypeptidase (murein5px4px4p) (periplasm), EC 3.4.16.4
   H2O + Three disacharide linked murein units (pentapeptide crosslinked tetrapeptide (A2pm->D-ala) tetrapeptide corsslinked tetrapeptide (A2pm->D-ala)) (middle of chain) => D-Alanine + Three disacharide linked murein units (tetrapeptide crosslinked tetrapeptide (A2pm->D-ala) & tetrapeptide corsslinked tetrapeptide (A2pm->D-ala)) (middle of chain)  (periplasm)
   Genes: WP_047215169.1 or WP_047216145.1 or WP_083659377.1

Genes: WP_047215762.1, WP_047215863.1, WP_083566836.1, WP_083566861.1, WP_047215169.1, WP_047216145.1, WP_083659377.1, WP_047212526.1, WP_072628666.1, WP_047215993.1